# Polycomb repressive complex - Eucalyptus grandis (rose gum)
KEGG pathway egr03083
Organism: Eucalyptus grandis (rose gum) (Eukaryotes > Plants > Eudicots > Myrtle family)
Projected from a reference pathway through KEGG orthologs, so not all of it need apply to this organism.
Class: Genetic Information Processing > Chromosome

## Genes
104456681: LOW QUALITY PROTEIN: histone-lysine N-methyltransferase EZA1 [K11430; EC 2.1.1.356]
104450207: polycomb group protein FERTILIZATION-INDEPENDENT ENDOSPERM [K11462]
104438324: WD-40 repeat-containing protein MSI4 [K10752]
104441314: WD-40 repeat-containing protein MSI1 [K10752]
104418945: WD-40 repeat-containing protein MSI2 [K10752]
104423025: WD-40 repeat-containing protein MSI4 [K10752]
104432027: WD-40 repeat-containing protein MSI4-like [K10752]
104428688: probable UDP-N-acetylglucosamine--peptide N-acetylglucosaminyltransferase SEC [K09667; EC 2.4.1.255]
104426048: probable UDP-N-acetylglucosamine--peptide N-acetylglucosaminyltransferase SPINDLY isoform X1 [K09667; EC 2.4.1.255]
104445255: putative E3 ubiquitin-protein ligase RING1a isoform X1 [K10695; EC 2.3.2.27]
104424935: putative E3 ubiquitin-protein ligase RING1a [K10695; EC 2.3.2.27]
104453430: ubiquitin-conjugating enzyme E2 5B [K06689; EC 2.3.2.23]
104419641: ubiquitin-conjugating enzyme E2 28 [K06689; EC 2.3.2.23]
104450384: ubiquitin-conjugating enzyme E2-17 kDa [K06689; EC 2.3.2.23]
104442151: LOW QUALITY PROTEIN: ubiquitin-conjugating enzyme E2-17 kDa [K06689; EC 2.3.2.23]
104445784: ubiquitin-conjugating enzyme E2 11 [K06689; EC 2.3.2.23]
104443966: ubiquitin-conjugating enzyme E2 28 [K06689; EC 2.3.2.23]
104424465: ubiquitin-conjugating enzyme E2 10 [K06689; EC 2.3.2.23]
104441683: ubiquitin-conjugating enzyme E2 10 [K06689; EC 2.3.2.23]
104414325: ubiquitin carboxyl-terminal hydrolase 2 [K11844; EC 3.4.19.12]
104448856: SKP1-like protein 1B [K03094]
104422792: SKP1-like protein 1B [K03094]
104422794: SKP1-like protein 1B [K03094]
104444261: SKP1-like protein 1B [K03094]
104418954: SKP1-like protein 11 [K03094]
104418953: SKP1-like protein 1A [K03094]
104418952: SKP1-like protein 1A [K03094]
104418955: SKP1-like protein 1A [K03094]
104418956: SKP1-like protein 1A [K03094]
104420786: SKP1-like protein 1B [K03094]
104419631: SKP1-like protein 1B isoform X1 [K03094]
104419632: SKP1-like protein 1B [K03094]
104419633: SKP1-like protein 1B [K03094]
120291307: SKP1-like protein 1A [K03094]
104425547: ubiquitin carboxyl-terminal hydrolase 12 isoform X1 [K11838; EC 3.4.19.12]
104425548: ubiquitin carboxyl-terminal hydrolase 12 [K11838; EC 3.4.19.12]
104433937: ubiquitin carboxyl-terminal hydrolase 12 isoform X1 [K11838; EC 3.4.19.12]
104454073: ubiquitin carboxyl-terminal hydrolase 13 isoform X2 [K11838; EC 3.4.19.12]
104441973: putative casein kinase II subunit beta-4 [K03115]
104444482: putative casein kinase II subunit beta-4 [K03115]
104447476: WD repeat-containing protein LWD2 [K11805]
104437229: protein TRANSPARENT TESTA GLABRA 1 [K11805]
104419070: WD repeat-containing protein LWD1 [K11805]
104444410: uncharacterized protein LOC104444410 isoform X1 [K14827]
104422080: histone acetyltransferase HAC12 [K04498; EC 2.3.1.48]
104450723: histone acetyltransferase HAC1 isoform X1 [K04498; EC 2.3.1.48]
104439509: transcription factor-like protein DPB isoform X1 [K04683]
104414084: COMPASS-like H3K4 histone methylase component WDR5A [K14963]
104426663: COMPASS-like H3K4 histone methylase component WDR5B [K14963]
104421278: histone deacetylase 9 [K06067; EC 3.5.1.98]
104419065: histone deacetylase 19 [K06067; EC 3.5.1.98]
104426234: histone deacetylase 6 [K06067; EC 3.5.1.98]
